# Cell cycle organisation > mitosis and meiosis > sister chromatid separation > cohesin loading > SCC2-SCC4 adherin complex > adherin (SCC2)

Organism: Lonicera japonica
Source: MapMan bin assignment (PLAZA 5.0)

Genes assigned to this bin (1):
- Lju41A4T71

Identifier: 13.3.4.2.1.1
Parent bin: Cell cycle organisation > mitosis and meiosis > sister chromatid separation > cohesin loading > SCC2-SCC4 adherin complex
